GMP biosynthesis in Parablautia intestinalis

Class: Purine metabolism. Proteins placed by automatic annotation (unreviewed entries).

Sub-pathway: GMP from XMP (L-Gln route)
Step 1 of 1: GMP synthase (glutamine-hydrolyzing) (EC 6.3.5.2). Genes: guaA (D7V94_13730, A0A3A9ATL7)
  XMP + L-glutamine + ATP + H2O = GMP + L-glutamate + AMP + diphosphate + 2 H(+) [RHEA:11680]

Not placed at a step:
Other members. Genes: D7V94_11700 (A0A3A9AHS7)
